# Histidine metabolism - Gimesia aquarii
KEGG pathway gaw00340
Organism: Gimesia aquarii (Prokaryotes > Bacteria > Planctomycetota > Gimesia)
Genes are placed on KEGG's reference pathway by orthology. The organism may not use every step.
Only part of this genome's gene assignments is listed here.
Class: Metabolism > Amino acid metabolism

Histidine biosynthesis, PRPP => histidine (module M00026, partly present):
Step 1: 5-Phospho-alpha-D-ribose 1-diphosphate <=> 1-(5-Phospho-D-ribosyl)-ATP. 1-(5-Phospho-D-ribosyl)-ATP + Diphosphate <=> ATP + 5-Phospho-alpha-D-ribose 1-diphosphate (R01071, EC 2.4.2.17). Catalysed by ATP phosphoribosyltransferase: hisG (V144x_14990).
Step 2: 1-(5-Phospho-D-ribosyl)-ATP => Phosphoribosyl-AMP. Reaction R04035.
Step 3: Phosphoribosyl-AMP => 5-(5-Phospho-D-ribosylaminoformimino)-1-(5-phosphoribosyl)-imidazole-4-carboxamide. Reaction R04037.
Step 4: 5-(5-Phospho-D-ribosylaminoformimino)-1-(5-phosphoribosyl)-imidazole-4-carboxamide => N-(5'-Phospho-D-1'-ribulosylformimino)-5-amino-1-(5''-phospho-D-ribosyl)-4-imidazolecarboxamide. Reaction R04640.
Step 5: N-(5'-Phospho-D-1'-ribulosylformimino)-5-amino-1-(5''-phospho-D-ribosyl)-4-imidazolecarboxamide => D-erythro-1-(Imidazol-4-yl)glycerol 3-phosphate. N-(5'-Phospho-D-1'-ribulosylformimino)-5-amino-1-(5''-phospho-D-ribosyl)-4-imidazolecarboxamide + L-Glutamine <=> D-erythro-1-(Imidazol-4-yl)glycerol 3-phosphate + 1-(5'-Phosphoribosyl)-5-amino-4-imidazolecarboxamide + L-Glutamate (R04558, EC 4.3.2.10). Catalysed by imidazole glycerol-phosphate synthase subunit HisF: hisF (V144x_56310); imidazole glycerol-phosphate synthase subunit HisH: hisH1 (V144x_47180).
Step 6: D-erythro-1-(Imidazol-4-yl)glycerol 3-phosphate => 3-(Imidazol-4-yl)-2-oxopropyl phosphate. D-erythro-1-(Imidazol-4-yl)glycerol 3-phosphate <=> 3-(Imidazol-4-yl)-2-oxopropyl phosphate + H2O (R03457, EC 4.2.1.19). Catalysed by imidazoleglycerol-phosphate dehydratase: hisB (V144x_51170).
Step 7: 3-(Imidazol-4-yl)-2-oxopropyl phosphate <=> L-Histidinol phosphate. L-Histidinol phosphate + 2-Oxoglutarate <=> 3-(Imidazol-4-yl)-2-oxopropyl phosphate + L-Glutamate (R03243, EC 2.6.1.9). Catalysed by histidinol-phosphate aminotransferase: hisC (V144x_51180).
Step 8: L-Histidinol phosphate => L-Histidinol. L-Histidinol phosphate + H2O <=> L-Histidinol + Orthophosphate (R03013, EC 3.1.3.15). Catalysed by histidinol-phosphatase: hisN_1 (V144x_34090).
Step 9: L-Histidinol => L-Histidinal. L-Histidinol + NAD+ <=> L-Histidinal + NADH + H+ (R03012, EC 1.1.1.23). Catalysed by histidinol dehydrogenase: hisD (V144x_36760).
Step 10: L-Histidinal => L-Histidine. L-Histidinal + H2O + NAD+ <=> L-Histidine + NADH + H+ (R01163, EC 1.1.1.23). Catalysed by histidinol dehydrogenase: hisD.

Further reactions:
  Imidazole-4-acetaldehyde => Imidazole-4-acetate. Imidazole-4-acetaldehyde + NAD+ + H2O <=> Imidazole-4-acetate + NADH + H+ (R04065, EC 1.2.1.3). Catalysed by aldehyde dehydrogenase (NAD+): aldA (V144x_21660), betB (V144x_28270).
